Organism: Arabidopsis thaliana
Source: MapMan bin assignment (MapMan store resource 532)

TFC cofactors (5):
- EMB2804 (tubulin folding cofactor B)
- KIS (tubulin folding cofactor A (KIESEL))
- PFI (tubulin folding cofactor E / Pfifferling (PFI))
- POR (C-CAP/cofactor C-like domain-containing protein)
- TTN1 (ARM repeat superfamily protein)

Cofactor (1):
- TTN5 (ADP-ribosylation factor family protein)

MapMan bin: Cytoskeleton organisation > actin and tubulin folding > post-CCT Tubulin folding pathway
Identifier: 20.3.3
Parent bin: Cytoskeleton organisation > actin and tubulin folding
Child terms with annotated genes: Cytoskeleton organisation > actin and tubulin folding > post-CCT Tubulin folding pathway > TFC tubulin folding cofactors (5); Cytoskeleton organisation > actin and tubulin folding > post-CCT Tubulin folding pathway > tubulin folding cofactor (ARL2) (1)
